Organism: Paracoccus chinensis. Proteins placed by automatic annotation (unreviewed entries).

Sub-pathway: glycine from L-serine
Step 1 of 1: glycine hydroxymethyltransferase (EC 2.1.2.1). Genes: glyA (SAMN04487971_10569, A0A1G9GGP0)
  (6R)-5,10-methylene-5,6,7,8-tetrahydrofolate + glycine + H2O = (6S)-5,6,7,8-tetrahydrofolate + L-serine [RHEA:15481]

Pathway: glycine biosynthesis (amino-acid biosynthesis) in Paracoccus chinensis.
